# Photosynthesis > photophosphorylation > photosystem II > photosynthetic acclimation > non-photochemical quenching (NPQ) > qH-type antenna quenching > NPQ-regulatory protein (SOQ1)

Organism: Magnolia biondii
Source: MapMan bin assignment (PLAZA 5.0)

Genes assigned to this bin (1):
- MBI19_g03258_MAGBIO

Identifier: 1.1.1.5.3.2.2
Parent bin: Photosynthesis > photophosphorylation > photosystem II > photosynthetic acclimation > non-photochemical quenching (NPQ) > qH-type antenna quenching
